EMBL GEMs Tepidicaulis marinus MA2: Glycerophospholipid metabolism
Organism: Tepidicaulis marinus MA2
106 reactions and 23 genes.
The model file names no subsystems; reactions are grouped by the subsystem or pathway that their identifiers have in BiGG, VMH, KEGG or MetaCyc, so a group may be only a fragment of its pathway.

1. 2-acyl-glycerophospho-ethanolamine acyltransferase (n-C12:0)
   2-Acyl-sn-glycero-3-phosphoethanolamine (n-C12:0) + ATP + Dodecanoate (n-C12:0) => AMP + Phosphatidylethanolamine (didodecanoyl, n-C12:0) + Diphosphate  (cytosol)
   Genes: WP_052379505.1

2. 2-acyl-glycerophospho-ethanolamine acyltransferase (n-C14:0)
   2-Acyl-sn-glycero-3-phosphoethanolamine (n-C14:0) + ATP + Tetradecanoate (n-C14:0) => AMP + Phosphatidylethanolamine (ditetradecanoyl, n-C14:0) + Diphosphate  (cytosol)
   Genes: WP_052379505.1

3. 2-acyl-glycerophospho-ethanolamine acyltransferase (n-C14:1)
   2-Acyl-sn-glycero-3-phosphoethanolamine (n-C14:1) + ATP + Tetradecenoate (n-C14:1) => AMP + Phosphatidylethanolamine (ditetradec-7-enoyl, n-C14:1) + Diphosphate  (cytosol)
   Genes: WP_052379505.1

4. Acyl-(acyl carrier protein):phosphate acyltransferase (C12:0)
   Dodecanoyl-ACP (n-C12:0ACP) + H+ + Phosphate => Acyl carrier protein + Dodecanoly-phosphate (n-C12:0)  (cytosol)
   Genes: WP_045442779.1 or (WP_045442779.1 and WP_045444330.1)

5. Acyl-phosphate:glycerol-3-phosphate acyltransferase (C12:0)
   Dodecanoly-phosphate (n-C12:0) + Glycerol 3-phosphate => 1-dodecanoyl-sn-glycerol 3-phosphate + H+ + Phosphate  (cytosol)
   Genes: WP_045442945.1

6. 1-tetradecanoyl-sn-glycerol 3-phosphate O-acyltransferase (n-C12:0), EC 2.3.1.51
   1-dodecanoyl-sn-glycerol 3-phosphate + Dodecanoyl-ACP (n-C12:0ACP) => Acyl carrier protein + 1,2-didodecanoyl-sn-glycerol 3-phosphate  (cytosol)
   Genes: WP_045441988.1 or WP_045443584.1

7. CDP-diacylglycerol synthetase (n-C12:0), EC 2.7.7.41
   CTP + H+ + 1,2-didodecanoyl-sn-glycerol 3-phosphate => CDP-1,2-didodecanoylglycerol + Diphosphate  (cytosol)
   Genes: WP_081875404.1

8. Phosphatidylglycerol synthase (n-C12:0), EC 2.7.8.5
   CDP-1,2-didodecanoylglycerol + Glycerol 3-phosphate => CMP + H+ + Phosphatidylglycerophosphate (didodecanoyl, n-C12:0)  (cytosol)
   Genes: WP_045447943.1 or WP_081875417.1

9. Phosphatidylglycerol phosphate phosphatase (n-C14:0), EC 3.1.3.27
   H2O + Phosphatidylglycerophosphate (didodecanoyl, n-C12:0) => Phosphatidylglycerol (didodecanoyl, n-C12:0) + Phosphate  (cytosol)
   Genes: WP_045443878.1

10. Acyl-(acyl carrier protein):phosphate acyltransferase (C14:0)
   H+ + Myristoyl-ACP (n-C14:0ACP) + Phosphate => Acyl carrier protein + Tetradecanoyl-phosphate (n-C14:0)  (cytosol)
   Genes: WP_045442779.1 or (WP_045442779.1 and WP_045444330.1)

11. Acyl-phosphate:glycerol-3-phosphate acyltransferase (C14:0)
   Glycerol 3-phosphate + Tetradecanoyl-phosphate (n-C14:0) => 1-tetradecanoyl-sn-glycerol 3-phosphate + H+ + Phosphate  (cytosol)
   Genes: WP_045442945.1

12. 1-tetradecanoyl-sn-glycerol 3-phosphate O-acyltransferase (n-C14:0), EC 2.3.1.51
   1-tetradecanoyl-sn-glycerol 3-phosphate + Myristoyl-ACP (n-C14:0ACP) => Acyl carrier protein + 1,2-ditetradecanoyl-sn-glycerol 3-phosphate  (cytosol)
   Genes: WP_045443584.1

13. CDP-diacylglycerol synthetase (n-C14:0), EC 2.7.7.41
   CTP + H+ + 1,2-ditetradecanoyl-sn-glycerol 3-phosphate => CDP-1,2-ditetradecanoylglycerol + Diphosphate  (cytosol)
   Genes: WP_081875404.1

14. Phosphatidylglycerol synthase (n-C14:0)
   CDP-1,2-ditetradecanoylglycerol + Glycerol 3-phosphate => CMP + H+ + Phosphatidylglycerophosphate (ditetradecanoyl, n-C14:0)  (cytosol)
   Genes: WP_045447943.1 or WP_081875417.1

15. Phosphatidylglycerol phosphate phosphatase (n-C14:0)
   H2O + Phosphatidylglycerophosphate (ditetradecanoyl, n-C14:0) => Phosphatidylglycerol (ditetradecanoyl, n-C14:0) + Phosphate  (cytosol)
   Genes: WP_045443878.1

16. Acyl-(acyl carrier protein):phosphate acyltransferase (C14:1)
   H+ + Phosphate + Cis-tetradec-7-enoyl-[acyl-carrier protein] (n-C14:1) => Acyl carrier protein + Tetradecanoyl-phosphate (n-C14:1)  (cytosol)
   Genes: WP_045442779.1 or (WP_045442779.1 and WP_045444330.1)

17. Acyl-phosphate:glycerol-3-phosphate acyltransferase (C14:1)
   Glycerol 3-phosphate + Tetradecanoyl-phosphate (n-C14:1) => 1-tetradec-7-enoyl-sn-glycerol 3-phosphate + H+ + Phosphate  (cytosol)
   Genes: WP_045442945.1

18. 1-tetradec-7-enoyl-sn-glycerol 3-phosphate O-acyltransferase (n-C14:1), EC 2.3.1.51
   1-tetradec-7-enoyl-sn-glycerol 3-phosphate + Cis-tetradec-7-enoyl-[acyl-carrier protein] (n-C14:1) => Acyl carrier protein + 1,2-ditetradec-7-enoyl-sn-glycerol 3-phosphate  (cytosol)
   Genes: WP_045443584.1

19. CDP-diacylglycerol synthetase (n-C14:1), EC 2.7.7.41
   CTP + H+ + 1,2-ditetradec-7-enoyl-sn-glycerol 3-phosphate => CDP-1,2-ditetradec-7-enoylglycerol + Diphosphate  (cytosol)
   Genes: WP_081875404.1

20. Phosphatidylglycerol synthase (n-C14:1)
   CDP-1,2-ditetradec-7-enoylglycerol + Glycerol 3-phosphate => CMP + H+ + Phosphatidylglycerophosphate (ditetradec-7-enoyl, n-C14:1)  (cytosol)
   Genes: WP_045447943.1 or WP_081875417.1

21. Phosphatidylglycerol phosphate phosphatase (n-C14:1)
   H2O + Phosphatidylglycerophosphate (ditetradec-7-enoyl, n-C14:1) => Phosphatidylglycerol (ditetradec-7-enoyl, n-C14:1) + Phosphate  (cytosol)
   Genes: WP_045443878.1

22. Acyl-(acyl carrier protein):phosphate acyltransferase (C16:0)
   H+ + Palmitoyl-ACP (n-C16:0ACP) + Phosphate => Acyl carrier protein + Hexadecanoyl-phosphate (n-C16:0)  (cytosol)
   Genes: WP_045442779.1 or (WP_045442779.1 and WP_045444330.1)

23. Acyl-phosphate:glycerol-3-phosphate acyltransferase (C16:0)
   Glycerol 3-phosphate + Hexadecanoyl-phosphate (n-C16:0) => 1-hexadecanoyl-sn-glycerol 3-phosphate + H+ + Phosphate  (cytosol)
   Genes: WP_045442945.1

24. 1-hexadecanoyl-sn-glycerol 3-phosphate O-acyltransferase (n-C16:0), EC 2.3.1.51
   1-hexadecanoyl-sn-glycerol 3-phosphate + Palmitoyl-ACP (n-C16:0ACP) => Acyl carrier protein + 1,2-dihexadecanoyl-sn-glycerol 3-phosphate  (cytosol)
   Genes: WP_045441988.1 or WP_045443584.1

25. CDP-diacylglycerol synthetase (n-C16:0), EC 2.7.7.41
   CTP + H+ + 1,2-dihexadecanoyl-sn-glycerol 3-phosphate => CDP-1,2-dihexadecanoylglycerol + Diphosphate  (cytosol)
   Genes: WP_081875404.1

26. Phosphatidylglycerol synthase (n-C16:0), EC 2.7.8.5
   CDP-1,2-dihexadecanoylglycerol + Glycerol 3-phosphate => CMP + H+ + Phosphatidylglycerophosphate (dihexadecanoyl, n-C16:0)  (cytosol)
   Genes: WP_045447943.1 or WP_081875417.1

27. Phosphatidylglycerol phosphate phosphatase (n-C16:0), EC 3.1.3.27
   H2O + Phosphatidylglycerophosphate (dihexadecanoyl, n-C16:0) => Phosphatidylglycerol (dihexadecanoyl, n-C16:0) + Phosphate  (cytosol)
   Genes: WP_045443878.1

28. Phosphatidylserine syntase (n-C16:0), EC 2.7.8.8
   CDP-1,2-dihexadecanoylglycerol + L-Serine => CMP + H+ + Phosphatidylserine (dihexadecanoyl, n-C16:0)  (cytosol)
   Genes: WP_045443764.1 or WP_081875597.1

29. Phosphatidylserine decarboxylase (n-C16:0), EC 4.1.1.65
   H+ + Phosphatidylserine (dihexadecanoyl, n-C16:0) => CO2 + Phosphatidylethanolamine (dihexadecanoyl, n-C16:0)  (cytosol)
   Genes: WP_045447564.1

30. Acyl-(acyl carrier protein):phosphate acyltransferase (C16:1)
   H+ + Cis-hexadec-9-enoyl-[acyl-carrier protein] (n-C16:1) + Phosphate => Acyl carrier protein + Hexadecanoyl-phosphate (n-C16:1)  (cytosol)
   Genes: WP_045442779.1 or (WP_045442779.1 and WP_045444330.1)

31. Acyl-phosphate:glycerol-3-phosphate acyltransferase (C16:1)
   Glycerol 3-phosphate + Hexadecanoyl-phosphate (n-C16:1) => 1-hexadec-9-enoyl-sn-glycerol 3-phosphate + H+ + Phosphate  (cytosol)
   Genes: WP_045442945.1

32. 1-hexadec-7-enoyl-sn-glycerol 3-phosphate O-acyltransferase (n-C16:1), EC 2.3.1.51
   1-hexadec-9-enoyl-sn-glycerol 3-phosphate + Cis-hexadec-9-enoyl-[acyl-carrier protein] (n-C16:1) => Acyl carrier protein + 1,2-dihexadec-9-enoyl-sn-glycerol 3-phosphate  (cytosol)
   Genes: WP_045441988.1 or WP_045443584.1

33. CDP-diacylglycerol synthetase (n-C16:1), EC 2.7.7.41
   CTP + H+ + 1,2-dihexadec-9-enoyl-sn-glycerol 3-phosphate => CDP-1,2-dihexadec-9-enoylglycerol + Diphosphate  (cytosol)
   Genes: WP_081875404.1

34. Phosphatidylglycerol synthase (n-C16:1), EC 2.7.8.5
   CDP-1,2-dihexadec-9-enoylglycerol + Glycerol 3-phosphate => CMP + H+ + Phosphatidylglycerophosphate (dihexadec-9-enoyl, n-C16:1)  (cytosol)
   Genes: WP_045447943.1 or WP_081875417.1

35. Phosphatidylglycerol phosphate phosphatase (n-C16:1), EC 3.1.3.27
   H2O + Phosphatidylglycerophosphate (dihexadec-9-enoyl, n-C16:1) => Phosphatidylglycerol (dihexadec-9-enoyl, n-C16:1) + Phosphate  (cytosol)
   Genes: WP_045443878.1

36. Phosphatidylserine syntase (n-C16:1), EC 2.7.8.8
   CDP-1,2-dihexadec-9-enoylglycerol + L-Serine => CMP + H+ + Phosphatidylserine (dihexadec-9-enoyl, n-C16:1)  (cytosol)
   Genes: WP_045443764.1

37. Phosphatidylserine decarboxylase (n-C16:1), EC 4.1.1.65
   H+ + Phosphatidylserine (dihexadec-9-enoyl, n-C16:1) => CO2 + Phosphatidylethanolamine (dihexadec-9enoyl, n-C16:1)  (cytosol)

38. Acyl-(acyl carrier protein):phosphate acyltransferase (C18:0)
   H+ + Octadecanoyl-ACP (n-C18:0ACP) + Phosphate => Acyl carrier protein + Octadecanoyl-phosphate (n-C18:0)  (cytosol)
   Genes: WP_045442779.1 or (WP_045442779.1 and WP_045444330.1)

39. Acyl-phosphate:glycerol-3-phosphate acyltransferase (C18:0)
   Glycerol 3-phosphate + Octadecanoyl-phosphate (n-C18:0) => 1-octadecanoyl-sn-glycerol 3-phosphate + H+ + Phosphate  (cytosol)
   Genes: WP_045442945.1

40. 1-octadecanoyl-sn-glycerol 3-phosphate O-acyltransferase (n-C18:0), EC 2.3.1.51
   1-octadecanoyl-sn-glycerol 3-phosphate + Octadecanoyl-ACP (n-C18:0ACP) => Acyl carrier protein + 1,2-dioctadecanoyl-sn-glycerol 3-phosphate  (cytosol)
   Genes: WP_045441988.1 or WP_045443584.1

41. CDP-diacylglycerol synthetase (n-C18:0), EC 2.7.7.41
   CTP + H+ + 1,2-dioctadecanoyl-sn-glycerol 3-phosphate => CDP-1,2-dioctadecanoylglycerol + Diphosphate  (cytosol)
   Genes: WP_081875404.1

42. Phosphatidylglycerol synthase (n-C18:0), EC 2.7.8.5
   CDP-1,2-dioctadecanoylglycerol + Glycerol 3-phosphate => CMP + H+ + Phosphatidylglycerophosphate (dioctadecanoyl, n-C18:0)  (cytosol)
   Genes: WP_045447943.1 or WP_081875417.1

43. Phosphatidylglycerol phosphate phosphatase (n-C18:0), EC 3.1.3.27
   H2O + Phosphatidylglycerophosphate (dioctadecanoyl, n-C18:0) => Phosphatidylglycerol (dioctadecanoyl, n-C18:0) + Phosphate  (cytosol)
   Genes: WP_045443878.1

44. Phosphatidylserine syntase (n-C18:0), EC 2.7.8.8
   CDP-1,2-dioctadecanoylglycerol + L-Serine => CMP + H+ + Phosphatidylserine (dioctadecanoyl, n-C18:0)  (cytosol)
   Genes: WP_045443764.1 or WP_081875597.1

45. Phosphatidylserine decarboxylase (n-C18:0), EC 4.1.1.65
   H+ + Phosphatidylserine (dioctadecanoyl, n-C18:0) => CO2 + Phosphatidylethanolamine (dioctadecanoyl, n-C18:0)  (cytosol)
   Genes: WP_045447564.1

46. Acyl-(acyl carrier protein):phosphate acyltransferase (C18:1)
   H+ + Cis-octadec-11-enoyl-[acyl-carrier protein] (n-C18:1) + Phosphate => Acyl carrier protein + Octadecanoyl-phosphate (n-C18:1)  (cytosol)
   Genes: WP_045442779.1 or (WP_045442779.1 and WP_045444330.1)

47. Acyl-phosphate:glycerol-3-phosphate acyltransferase (C18:1)
   Glycerol 3-phosphate + Octadecanoyl-phosphate (n-C18:1) => 1-octadec-11-enoyl-sn-glycerol 3-phosphate + H+ + Phosphate  (cytosol)
   Genes: WP_045442945.1

48. 1-octadec-7-enoyl-sn-glycerol 3-phosphate O-acyltransferase (n-C18:1), EC 2.3.1.51
   1-octadec-11-enoyl-sn-glycerol 3-phosphate + Cis-octadec-11-enoyl-[acyl-carrier protein] (n-C18:1) => Acyl carrier protein + 1,2-dioctadec-11-enoyl-sn-glycerol 3-phosphate  (cytosol)
   Genes: WP_045441988.1 or WP_045443584.1

49. CDP-diacylglycerol synthetase (n-C18:1), EC 2.7.7.41
   CTP + H+ + 1,2-dioctadec-11-enoyl-sn-glycerol 3-phosphate => CDP-1,2-dioctadec-11-enoylglycerol + Diphosphate  (cytosol)
   Genes: WP_081875404.1

50. Phosphatidylglycerol synthase (n-C18:1), EC 2.7.8.5
   CDP-1,2-dioctadec-11-enoylglycerol + Glycerol 3-phosphate => CMP + H+ + Phosphatidylglycerophosphate (dioctadec-11-enoyl, n-C18:1)  (cytosol)
   Genes: WP_045447943.1 or WP_081875417.1

51. Phosphatidylglycerol phosphate phosphatase (n-C18:1), EC 3.1.3.27
   H2O + Phosphatidylglycerophosphate (dioctadec-11-enoyl, n-C18:1) => Phosphatidylglycerol (dioctadec-11-enoyl, n-C18:1) + Phosphate  (cytosol)
   Genes: WP_045443878.1

52. Phosphatidylserine syntase (n-C18:1), EC 2.7.8.8
   CDP-1,2-dioctadec-11-enoylglycerol + L-Serine => CMP + H+ + Phosphatidylserine (dioctadec-11-enoyl, n-C18:1)  (cytosol)
   Genes: WP_045443764.1

53. Phosphatidylserine decarboxylase (n-C18:1), EC 4.1.1.65
   H+ + Phosphatidylserine (dioctadec-11-enoyl, n-C18:1) => CO2 + Phosphatidylethanolamine (dioctadec-11-enoyl, n-C18:1)  (cytosol)

54. Diacylglycerol kinase (n-C16:1)
   1,2-Diacyl-sn-glycerol (dihexadec-9-enoyl, n-C16:1) + ATP => ADP + H+ + 1,2-dihexadec-9-enoyl-sn-glycerol 3-phosphate  (cytosol)
   Genes: WP_045447192.1

55. Diacylglycerol kinase (n-C18:1)
   1,2-Diacyl-sn-glycerol (dioctadec-11-enoyl, n-C18:1) + ATP => ADP + H+ + 1,2-dioctadec-11-enoyl-sn-glycerol 3-phosphate  (cytosol)
   Genes: WP_045447192.1

56. Glycerophosphodiester phosphodiesterase (Glycerophosphoglycerol), EC 3.1.4.46
   Glycerophosphoglycerol + H2O => Glycerol + Glycerol 3-phosphate + H+  (cytosol)
   Genes: WP_045446181.1

57. Glycerol-3-phosphate acyltransferase (C16:0), EC 2.3.1.15
   Glycerol 3-phosphate + Palmitoyl-ACP (n-C16:0ACP) => 1-hexadecanoyl-sn-glycerol 3-phosphate + Acyl carrier protein  (cytosol)
   Genes: WP_045448112.1

58. Glycerol-3-phosphate acyltransferase (C16:1), EC 2.3.1.15
   Glycerol 3-phosphate + Cis-hexadec-9-enoyl-[acyl-carrier protein] (n-C16:1) => 1-hexadec-9-enoyl-sn-glycerol 3-phosphate + Acyl carrier protein  (cytosol)
   Genes: WP_045448112.1

59. Glycerol-3-phosphate acyltransferase (C18:0), EC 2.3.1.15
   Glycerol 3-phosphate + Octadecanoyl-ACP (n-C18:0ACP) => 1-octadecanoyl-sn-glycerol 3-phosphate + Acyl carrier protein  (cytosol)
   Genes: WP_045448112.1

60. Glycerol-3-phosphate acyltransferase (C18:1), EC 2.3.1.15
   Glycerol 3-phosphate + Cis-octadec-11-enoyl-[acyl-carrier protein] (n-C18:1) => 1-octadec-11-enoyl-sn-glycerol 3-phosphate + Acyl carrier protein  (cytosol)
   Genes: WP_045448112.1

61. Glycerol-3-phosphate dehydrogenase (NAD), EC 1.1.1.94
   Glycerol 3-phosphate + NAD+ <=> Dihydroxyacetone phosphate + H+ + NADH  (cytosol)
   Genes: WP_045441717.1 or WP_045444648.1

62. Lysophospholipase L2 (2-acylglycerophosphoethanolamine, n-C16:0), EC 3.1.1.5
   2-Acyl-sn-glycero-3-phosphoethanolamine (n-C16:0) + H2O => Sn-Glycero-3-phosphoethanolamine + H+ + Hexadecanoate (n-C16:0)  (cytosol)
   Genes: WP_052379409.1 or WP_081875506.1

63. Glycerophosphodiester phosphodiesterase (Glycerophosphoethanolamine), EC 3.1.4.46
   Sn-Glycero-3-phosphoethanolamine + H2O => Ethanolamine + Glycerol 3-phosphate + H+  (cytosol)
   Genes: WP_045442805.1 or WP_045446181.1

64. 2-acyl-glycerophospho-ethanolamine acyltransferase (n-C16:0), EC 2.3.1.40
   2-Acyl-sn-glycero-3-phosphoethanolamine (n-C16:0) + ATP + Hexadecanoate (n-C16:0) => AMP + Phosphatidylethanolamine (dihexadecanoyl, n-C16:0) + Diphosphate  (cytosol)
   Genes: WP_052379505.1

65. Lysophospholipase L2 (2-acylglycerophosphoethanolamine, n-C18:0), EC 3.1.1.5
   2-Acyl-sn-glycero-3-phosphoethanolamine (n-C18:0) + H2O => Sn-Glycero-3-phosphoethanolamine + H+ + Octadecanoate (n-C18:0)  (cytosol)
   Genes: WP_052379409.1 or WP_081875506.1

66. 2-acyl-glycerophospho-ethanolamine acyltransferase (n-C18:0), EC 2.3.1.40
   2-Acyl-sn-glycero-3-phosphoethanolamine (n-C18:0) + ATP + Octadecanoate (n-C18:0) => AMP + Phosphatidylethanolamine (dioctadecanoyl, n-C18:0) + Diphosphate  (cytosol)
   Genes: WP_052379505.1

67. Phosphatidylglycerol phosphate phosphatase (periplasm, n-C14:0), EC 3.1.3.27
   H2O + Phosphatidylglycerophosphate (didodecanoyl, n-C12:0) => Phosphatidylglycerol (didodecanoyl, n-C12:0) + Phosphate  (periplasm)
   Genes: WP_045443878.1

68. Cardiolipin synthase (periplasmic, n-C12:0)
   2 Phosphatidylglycerol (didodecanoyl, n-C12:0) <=> Cardiolipin (tetradodecanoyl, n-C12:0) + Glycerol  (periplasm)
   Genes: WP_052379492.1

69. Cardiolipin hydrolase (periplasm, n-C12:0)
   Cardiolipin (tetradodecanoyl, n-C12:0) + H2O => H+ + 1,2-didodecanoyl-sn-glycerol 3-phosphate + Phosphatidylglycerol (didodecanoyl, n-C12:0)  (periplasm)

70. Phospholipase A2 (phosphatidate, n-C12:0) (periplasm), EC 3.1.1.4
   H2O + 1,2-didodecanoyl-sn-glycerol 3-phosphate => 1-dodecanoyl-sn-glycerol 3-phosphate + Dodecanoate (n-C12:0) + H+  (periplasm)

71. Lysophospholipase L1 (2-acylglycerophosphotidate, n-C12:0) (periplasm), EC 3.1.1.5
   1-dodecanoyl-sn-glycerol 3-phosphate + H2O => Dodecanoate (n-C12:0) + Glycerol 3-phosphate + H+  (periplasm)
   Genes: WP_081875368.1

72. Cardiolipin synthase (periplasmic, n-C14:0)
   2 Phosphatidylglycerol (ditetradecanoyl, n-C14:0) <=> Cardiolipin (tetratetradecanoyl, n-C14:0) + Glycerol  (periplasm)
   Genes: WP_052379492.1

73. Cardiolipin hydrolase (periplasm, n-C14:0)
   Cardiolipin (tetratetradecanoyl, n-C14:0) + H2O => H+ + 1,2-ditetradecanoyl-sn-glycerol 3-phosphate + Phosphatidylglycerol (ditetradecanoyl, n-C14:0)  (periplasm)

74. Phospholipase A2 (phosphatidate, n-C14:0) (periplasm), EC 3.1.1.4
   H2O + 1,2-ditetradecanoyl-sn-glycerol 3-phosphate => 1-tetradecanoyl-sn-glycerol 3-phosphate + H+ + Tetradecanoate (n-C14:0)  (periplasm)

75. Lysophospholipase L1 (2-acylglycerophosphotidate, n-C14:0) (periplasm), EC 3.1.1.5
   1-tetradecanoyl-sn-glycerol 3-phosphate + H2O => Glycerol 3-phosphate + H+ + Tetradecanoate (n-C14:0)  (periplasm)
   Genes: WP_081875368.1

76. Cardiolipin synthase (periplasmic, n-C14:1)
   2 Phosphatidylglycerol (ditetradec-7-enoyl, n-C14:1) <=> Cardiolipin (tetratetradec-7-enoyl, n-C14:1) + Glycerol  (periplasm)
   Genes: WP_052379492.1

77. Cardiolipin hydrolase (periplasm, n-C14:1)
   Cardiolipin (tetratetradec-7-enoyl, n-C14:1) + H2O => H+ + 1,2-ditetradec-7-enoyl-sn-glycerol 3-phosphate + Phosphatidylglycerol (ditetradec-7-enoyl, n-C14:1)  (periplasm)

78. Phospholipase A2 (phosphatidate, n-C14:1) (periplasm), EC 3.1.1.4
   H2O + 1,2-ditetradec-7-enoyl-sn-glycerol 3-phosphate => 1-tetradec-7-enoyl-sn-glycerol 3-phosphate + H+ + Tetradecenoate (n-C14:1)  (periplasm)

79. Lysophospholipase L1 (2-acylglycerophosphotidate, n-C14:1) (periplasm), EC 3.1.1.5
   1-tetradec-7-enoyl-sn-glycerol 3-phosphate + H2O => Glycerol 3-phosphate + H+ + Tetradecenoate (n-C14:1)  (periplasm)
   Genes: WP_081875368.1

80. Cardiolipin synthase (periplasmic, n-C16:0)
   2 Phosphatidylglycerol (dihexadecanoyl, n-C16:0) <=> Cardiolipin (tetrahexadecanoyl, n-C16:0) + Glycerol  (periplasm)
   Genes: WP_052379492.1

81. Cardiolipin hydrolase (periplasm, n-C16:0)
   Cardiolipin (tetrahexadecanoyl, n-C16:0) + H2O => H+ + 1,2-dihexadecanoyl-sn-glycerol 3-phosphate + Phosphatidylglycerol (dihexadecanoyl, n-C16:0)  (periplasm)

82. Phospholipase A2 (phosphatidate, n-C16:0) (periplasm), EC 3.1.1.4
   H2O + 1,2-dihexadecanoyl-sn-glycerol 3-phosphate => 1-hexadecanoyl-sn-glycerol 3-phosphate + H+ + Hexadecanoate (n-C16:0)  (periplasm)

83. Lysophospholipase L1 (2-acylglycerophosphotidate, n-C16:0) (periplasm), EC 3.1.1.5
   1-hexadecanoyl-sn-glycerol 3-phosphate + H2O => Glycerol 3-phosphate + H+ + Hexadecanoate (n-C16:0)  (periplasm)
   Genes: WP_081875368.1

84. Cardiolipin synthase (periplasmic, n-C16:1)
   2 Phosphatidylglycerol (dihexadec-9-enoyl, n-C16:1) <=> Cardiolipin (tetrahexadec-9-enoyl, n-C16:1) + Glycerol  (periplasm)
   Genes: WP_052379492.1

85. Cardiolipin hydrolase (periplasm, n-C16:1)
   Cardiolipin (tetrahexadec-9-enoyl, n-C16:1) + H2O => H+ + 1,2-dihexadec-9-enoyl-sn-glycerol 3-phosphate + Phosphatidylglycerol (dihexadec-9-enoyl, n-C16:1)  (periplasm)

86. Phospholipase A2 (phosphatidate, n-C16:1) (periplasm)
   H2O + 1,2-dihexadec-9-enoyl-sn-glycerol 3-phosphate => 1-hexadec-9-enoyl-sn-glycerol 3-phosphate + H+ + Hexadecenoate (n-C16:1)  (periplasm)

87. Lysophospholipase L1 (2-acylglycerophosphotidate, n-C16:1) (periplasm)
   1-hexadec-9-enoyl-sn-glycerol 3-phosphate + H2O => Glycerol 3-phosphate + H+ + Hexadecenoate (n-C16:1)  (periplasm)
   Genes: WP_081875368.1

88. Cardiolipin synthase (periplasmic, n-C18:0)
   2 Phosphatidylglycerol (dioctadecanoyl, n-C18:0) <=> Cardiolipin (tetraoctadecanoyl, n-C18:0) + Glycerol  (periplasm)
   Genes: WP_052379492.1

89. Cardiolipin hydrolase (periplasm, n-C18:0)
   Cardiolipin (tetraoctadecanoyl, n-C18:0) + H2O => H+ + 1,2-dioctadecanoyl-sn-glycerol 3-phosphate + Phosphatidylglycerol (dioctadecanoyl, n-C18:0)  (periplasm)

90. Phospholipase A2 (phosphatidate, n-C18:0) (periplasm), EC 3.1.1.4
   H2O + 1,2-dioctadecanoyl-sn-glycerol 3-phosphate => 1-octadecanoyl-sn-glycerol 3-phosphate + H+ + Octadecanoate (n-C18:0)  (periplasm)

91. Lysophospholipase L1 (2-acylglycerophosphotidate, n-C18:0) (periplasm), EC 3.1.1.5
   1-octadecanoyl-sn-glycerol 3-phosphate + H2O => Glycerol 3-phosphate + H+ + Octadecanoate (n-C18:0)  (periplasm)
   Genes: WP_081875368.1

92. Cardiolipin synthase (periplasmic, n-C18:1)
   2 Phosphatidylglycerol (dioctadec-11-enoyl, n-C18:1) <=> Cardiolipin (tetraoctadec-11-enoyl, n-C18:1) + Glycerol  (periplasm)
   Genes: WP_052379492.1

93. Cardiolipin hydrolase (periplasm, n-C18:1)
   Cardiolipin (tetraoctadec-11-enoyl, n-C18:1) + H2O => H+ + 1,2-dioctadec-11-enoyl-sn-glycerol 3-phosphate + Phosphatidylglycerol (dioctadec-11-enoyl, n-C18:1)  (periplasm)

94. Phospholipase A2 (phosphatidate, n-C18:1) (periplasm)
   H2O + 1,2-dioctadec-11-enoyl-sn-glycerol 3-phosphate => 1-octadec-11-enoyl-sn-glycerol 3-phosphate + H+ + Octadecenoate (n-C18:1)  (periplasm)

95. Lysophospholipase L1 (2-acylglycerophosphotidate, n-C18:1) (periplasm)
   1-octadec-11-enoyl-sn-glycerol 3-phosphate + H2O => Glycerol 3-phosphate + H+ + Octadecenoate (n-C18:1)  (periplasm)
   Genes: WP_081875368.1

96. Phosphatidylglycerol phosphate phosphatase (periplasm, n-C14:0)
   H2O + Phosphatidylglycerophosphate (ditetradecanoyl, n-C14:0) => Phosphatidylglycerol (ditetradecanoyl, n-C14:0) + Phosphate  (periplasm)
   Genes: WP_045443878.1

97. Phosphatidylglycerol phosphate phosphatase (periplasm, n-C14:1)
   H2O + Phosphatidylglycerophosphate (ditetradec-7-enoyl, n-C14:1) => Phosphatidylglycerol (ditetradec-7-enoyl, n-C14:1) + Phosphate  (periplasm)
   Genes: WP_045443878.1

98. Phosphatidylglycerol phosphate phosphatase (periplasm, n-C16:0), EC 3.1.3.27
   H2O + Phosphatidylglycerophosphate (dihexadecanoyl, n-C16:0) => Phosphatidylglycerol (dihexadecanoyl, n-C16:0) + Phosphate  (periplasm)
   Genes: WP_045443878.1

99. Phosphatidylglycerol phosphate phosphatase (periplasm, n-C16:1), EC 3.1.3.27
   H2O + Phosphatidylglycerophosphate (dihexadec-9-enoyl, n-C16:1) => Phosphatidylglycerol (dihexadec-9-enoyl, n-C16:1) + Phosphate  (periplasm)
   Genes: WP_045443878.1

100. Phosphatidylglycerol phosphate phosphatase (periplasm, n-C18:0), EC 3.1.3.27
   H2O + Phosphatidylglycerophosphate (dioctadecanoyl, n-C18:0) => Phosphatidylglycerol (dioctadecanoyl, n-C18:0) + Phosphate  (periplasm)
   Genes: WP_045443878.1

101. Phosphatidylglycerol phosphate phosphatase (periplasm, n-C18:1), EC 3.1.3.27
   H2O + Phosphatidylglycerophosphate (dioctadec-11-enoyl, n-C18:1) => Phosphatidylglycerol (dioctadec-11-enoyl, n-C18:1) + Phosphate  (periplasm)
   Genes: WP_045443878.1

102. Phospholipase A1 (phosphatidylethanolamine, n-C12:0) (periplasm)
   H2O + Phosphatidylethanolamine (didodecanoyl, n-C12:0) => 2-Acyl-sn-glycero-3-phosphoethanolamine (n-C12:0) + Dodecanoate (n-C12:0) + H+  (periplasm)

103. Phospholipase A1 (phosphatidylethanolamine, n-C14:0) (periplasm)
   H2O + Phosphatidylethanolamine (ditetradecanoyl, n-C14:0) => 2-Acyl-sn-glycero-3-phosphoethanolamine (n-C14:0) + H+ + Tetradecanoate (n-C14:0)  (periplasm)

104. Phospholipase A1 (phosphatidylethanolamine, n-C14:1) (periplasm)
   H2O + Phosphatidylethanolamine (ditetradec-7-enoyl, n-C14:1) => 2-Acyl-sn-glycero-3-phosphoethanolamine (n-C14:1) + H+ + Tetradecenoate (n-C14:1)  (periplasm)

105. Phospholipase A1 (phosphatidylethanolamine, n-C16:0) (periplasm), EC 3.1.1.32
   H2O + Phosphatidylethanolamine (dihexadecanoyl, n-C16:0) => 2-Acyl-sn-glycero-3-phosphoethanolamine (n-C16:0) + H+ + Hexadecanoate (n-C16:0)  (periplasm)

106. Phospholipase A1 (phosphatidylethanolamine, n-C18:0) (periplasm), EC 3.1.1.32
   H2O + Phosphatidylethanolamine (dioctadecanoyl, n-C18:0) => 2-Acyl-sn-glycero-3-phosphoethanolamine (n-C18:0) + H+ + Octadecanoate (n-C18:0)  (periplasm)

Genes: WP_052379505.1, WP_045442779.1, WP_045444330.1, WP_045441988.1, WP_045443584.1, WP_045442945.1, WP_052379492.1, WP_045447192.1, WP_081875404.1, WP_045448112.1, WP_045441717.1, WP_045444648.1, WP_045442805.1, WP_045446181.1, WP_081875368.1, WP_052379409.1, WP_081875506.1, WP_045443878.1, WP_045447943.1, WP_081875417.1, WP_045447564.1, WP_045443764.1, WP_081875597.1